Transport, Outer Membrane Porin in Cryptosporangium arvum DSM 44712
Subsystem of EMBL GEMs Cryptosporangium arvum DSM 44712, a genome-scale metabolic model of Cryptosporangium arvum DSM 44712. It holds 74 reactions and 3 genes.
The model file names no subsystems; reactions are grouped by the subsystem or pathway that their identifiers have in BiGG, VMH, KEGG or MetaCyc, so a group may be only a fragment of its pathway.

1. 3 hydroxyphenylacetic acid transport via diffusion extracellular to periplasm (3hoxpactex)
   3 Hydroxyphenylacetic acid [extracellular space] ⇌ 3 Hydroxyphenylacetic acid [periplasm]
   Genes: WP_035847510.1

2. Acetate transport via diffusion (extracellular to periplasm) (ACtex)
   Acetate [extracellular space] ⇌ Acetate [periplasm]
   Genes: WP_051570997.1

3. Allantoin transport via diffusion (extracellular to periplasm) (ALLTNtex)
   Allantoin [extracellular space] ⇌ Allantoin [periplasm]

4. GlcNAc-anhMurNAc transport via diffusion (extracellular to periplasm) (ANHGMtex)
   N-Acetyl-D-glucosamine(anhydrous)N-Acetylmuramic acid [extracellular space] ⇌ N-Acetyl-D-glucosamine(anhydrous)N-Acetylmuramic acid [periplasm]

5. Arsenite transport via diffusion (extracellular to periplasm) (ASO3tex)
   Arsenite [extracellular space] ⇌ Arsenite [periplasm]

6. Butanesulfonate transport via diffusion (extracellular to periplasm) (BUTSO3tex)
   Butanesulfonate [extracellular space] ⇌ Butanesulfonate [periplasm]
   Genes: WP_051570997.1

7. Butyrate transport via diffusion (extracellular to periplasm) (BUTtex)
   Butyrate (n-C4:0) [extracellular space] ⇌ Butyrate (n-C4:0) [periplasm]
   Genes: WP_051570997.1

8. Calcium (Ca+2) transport via diffusion (extracellular to periplasm) (CA2tex), EC 3.6.3.8
   Calcium [extracellular space] ⇌ Calcium [periplasm]
   Genes: WP_051570997.1

9. Cadmium (Cd+2) transport via diffusion (extracellular to periplasm) (CD2tex)
   Cadmium [extracellular space] ⇌ Cadmium [periplasm]
   Genes: WP_051570997.1

10. L-Cysteinylglycine transport via diffusion (extracellular to periplasm) (CGLYtex)
   Cys-Gly [extracellular space] ⇌ Cys-Gly [periplasm]

11. Cellobiose transport transport via diffusion extracellular to periplasm (CLBtex)
   Cellobiose [extracellular space] ⇌ Cellobiose [periplasm]
   Genes: WP_035847510.1

12. Cellobiose transport via permease (CLBtpp)
   Cellobiose [periplasm] → Cellobiose [cytosol]

13. Chloride (Cl-1) transport via diffusion (extracellular to periplasm) (CLtex)
   Chloride [extracellular space] ⇌ Chloride [periplasm]
   Genes: WP_051570997.1

14. CO2 transport via diffusion (extracellular to periplasm) (CO2tex)
   CO2 [extracellular space] ⇌ CO2 [periplasm]
   Genes: WP_051570997.1

15. Cobalt (Co+2) transport via diffusion (extracellular to periplasm) (COBALT2tex)
   Co2+ [extracellular space] ⇌ Co2+ [periplasm]
   Genes: WP_051570997.1

16. Copper (Cu+2) transport via diffusion (extracellular to periplasm) (CU2tex)
   Cu2+ [extracellular space] ⇌ Cu2+ [periplasm]
   Genes: WP_051570997.1

17. Copper (Cu+1) transport via diffusion (extracellular to periplasm) (CUtex)
   Cu+ [extracellular space] ⇌ Cu+ [periplasm]
   Genes: WP_051570997.1

18. L-cysteine transport via diffusion (extracellular to periplasm) (CYStex)
   L-Cysteine [extracellular space] ⇌ L-Cysteine [periplasm]

19. D-arabinose transport via diffusion (extracellular to periplasm) (DARBtex)
   D Arabinose [extracellular space] ⇌ D Arabinose [periplasm]
   Genes: WP_035847510.1

20. Decanoate transport via diffusion (extracellular to periplasm) (DCAtex)
   Decanoate (n-C10:0) [extracellular space] ⇌ Decanoate (n-C10:0) [periplasm]

21. D-lactate transport via diffusion (extracellular to periplasm) (D_LACtex)
   D-Lactate [extracellular space] ⇌ D-Lactate [periplasm]

22. Ethanesulfonate transport via diffusion (extracellular to periplasm) (ETHSO3tex)
   Ethanesulfonate [extracellular space] ⇌ Ethanesulfonate [periplasm]
   Genes: WP_051570997.1

23. Ethanol transport via diffusion (extracellular to periplasm) (ETOHtex)
   Ethanol [extracellular space] ⇌ Ethanol [periplasm]
   Genes: WP_051570997.1

24. Iron (II) transport via diffusion (extracellular to periplasm) (FE2tex)
   Fe2+ [extracellular space] ⇌ Fe2+ [periplasm]
   Genes: WP_051570997.1

25. Iron (III) transport via diffusion (extracellular to periplasm) (FE3tex)
   Fe3+ [extracellular space] ⇌ Fe3+ [periplasm]
   Genes: WP_051570997.1

26. Formate transport via diffusion (extracellular to periplasm) (FORtex)
   Formate [extracellular space] ⇌ Formate [periplasm]
   Genes: WP_051570997.1

27. L-galactonate transport via diffusion (extracellular to periplasm) (GALCTNLtex)
   L-Galactonate [extracellular space] ⇌ L-Galactonate [periplasm]

28. D-galacturonate transport via diffusion (extracellular to periplasm) (GALURtex)
   D-Galacturonate [extracellular space] ⇌ D-Galacturonate [periplasm]
   Genes: WP_051570997.1

29. D-glucuronat transport via diffusion (extracellular to periplasm) (GLCURtex)
   D-Glucuronate [extracellular space] ⇌ D-Glucuronate [periplasm]
   Genes: WP_051570997.1

30. Glycerol transport via diffusion (extracellular to periplasm) (GLYCtex)
   Glycerol [extracellular space] ⇌ Glycerol [periplasm]
   Genes: WP_051570997.1

31. H2O transport via diffusion (extracellular to periplasm) (H2Otex)
   H2O [extracellular space] ⇌ H2O [periplasm]
   Genes: WP_051570997.1 or WP_084701606.1 (can also be spontaneous)

32. Hydrogen transport via diffusion (extracellular to periplasm) (H2tex)
   H2 [extracellular space] ⇌ H2 [periplasm]
   Genes: WP_051570997.1

33. L-histidine transport via diffusion (extracellular to periplasm) (HIStex)
   L-Histidine [extracellular space] ⇌ L-Histidine [periplasm]

34. 3-(3-hydroxyphenyl)propionate transport via diffusion (extracellular to periplasm) (HPPPNtex)
   3-(3-hydroxy-phenyl)propionate [extracellular space] ⇌ 3-(3-hydroxy-phenyl)propionate [periplasm]

35. Proton transport via diffusion (extracellular to periplasm) (Htex)
   H+ [extracellular space] ⇌ H+ [periplasm]
   Genes: WP_051570997.1

36. Hypoxanthine transport via diffusion (extracellular to periplasm) (HYXNtex)
   Hypoxanthine [extracellular space] ⇌ Hypoxanthine [periplasm]
   Genes: WP_051570997.1

37. L-isoleucine transport via diffusion (extracellular to periplasm) (ILEtex)
   L-Isoleucine [extracellular space] ⇌ L-Isoleucine [periplasm]
   Genes: WP_051570997.1

38. Inositol transport via diffusion (extracellular to periplasm) (INSTtex)
   Myo-Inositol [extracellular space] ⇌ Myo-Inositol [periplasm]

39. Isethionate transport via diffusion (extracellular to periplasm) (ISETACtex)
   Isethionic acid [extracellular space] ⇌ Isethionic acid [periplasm]
   Genes: WP_051570997.1

40. Potassium transport via diffusion (extracellular to periplasm) (Ktex)
   Potassium [extracellular space] ⇌ Potassium [periplasm]
   Genes: WP_051570997.1

41. L-leucine transport via diffusion (extracellular to periplasm) (LEUtex)
   L-Leucine [extracellular space] ⇌ L-Leucine [periplasm]
   Genes: WP_051570997.1

42. L-lactate transport via diffusion (extracellular to periplasm) (L_LACtex)
   L-Lactate [extracellular space] ⇌ L-Lactate [periplasm]

43. L-lysine transport via diffusion (extracellular to periplasm) (LYStex)
   L-Lysine [extracellular space] ⇌ L-Lysine [periplasm]
   Genes: WP_051570997.1

44. Melibiose transport via diffusion (extracellular to periplasm) (MELIBtex)
   Melibiose [extracellular space] ⇌ Melibiose [periplasm]

45. Methanol transport via diffusion (extracellular to periplasm) (MEOHtex)
   Methanol [extracellular space] ⇌ Methanol [periplasm]
   Genes: WP_051570997.1

46. Magnesium (Mg+2) transport via diffusion (extracellular to periplasm) (MG2tex)
   Magnesium [extracellular space] ⇌ Magnesium [periplasm]
   Genes: WP_051570997.1

47. Manganese (Mn+2) transport via diffusion (extracellular to periplasm) (MNtex)
   Mn2+ [extracellular space] ⇌ Mn2+ [periplasm]
   Genes: WP_051570997.1

48. Molybdate transport via diffusion (extracellular to periplasm) (MOBDtex)
   Molybdate [extracellular space] ⇌ Molybdate [periplasm]
   Genes: WP_051570997.1

49. Methanesulfonate transport via diffusion (extracellular to periplasm) (MSO3tex)
   Methanesulfonate [extracellular space] ⇌ Methanesulfonate [periplasm]
   Genes: WP_051570997.1

50. Sodium transport via diffusion (extracellular to periplasm) (NAtex)
   Sodium [extracellular space] ⇌ Sodium [periplasm]
   Genes: WP_051570997.1

51. Ammonia transport via diffusion (extracellular to periplasm) (NH4tex)
   Ammonium [extracellular space] ⇌ Ammonium [periplasm]
   Genes: WP_051570997.1 (can also be spontaneous)

52. Nickel transport via diffusion (extracellular to periplasm) (NI2tex)
   Nickel [extracellular space] ⇌ Nickel [periplasm]
   Genes: WP_051570997.1

53. Nitrite transport via diffusion (extracellular to periplasm) (NO2tex)
   Nitrite [extracellular space] ⇌ Nitrite [periplasm]
   Genes: WP_051570997.1

54. Nitrate transport via diffusion (extracellular to periplasm) (NO3tex)
   Nitrate [extracellular space] ⇌ Nitrate [periplasm]
   Genes: WP_051570997.1

55. Octanoate transport via diffusion (extracellular to periplasm) (OCTAtex)
   Octanoate (n-C8:0) [extracellular space] ⇌ Octanoate (n-C8:0) [periplasm]

56. Phosphate transport via diffusion (extracellular to periplasm) (PItex)
   Phosphate [extracellular space] ⇌ Phosphate [periplasm]
   Genes: WP_051570997.1

57. Propionate transport via diffusion (PPAtex)
   Propionate (n-C3:0) [extracellular space] ⇌ Propionate (n-C3:0) [periplasm]
   Genes: WP_051570997.1

58. L-Prolinylglycine transport via diffusion (extracellular to periplasm) (PROGLYtex)
   L-Prolinylglycine [extracellular space] ⇌ L-Prolinylglycine [periplasm]

59. Putrescine transport via diffusion (extracellular to periplasm) (PTRCtex)
   Putrescine [extracellular space] ⇌ Putrescine [periplasm]

60. Pyruvate transport via diffusion (extracellular to periplasm) (PYRtex)
   Pyruvate [extracellular space] ⇌ Pyruvate [periplasm]
   Genes: WP_051570997.1

61. Ribose transport via diffusion (extracellular to periplasm) (RIBtex)
   D-Ribose [extracellular space] ⇌ D-Ribose [periplasm]

62. Salicin transport transport via diffusion extracellular to periplasm (SALCNtex)
   Salicin [extracellular space] ⇌ Salicin [periplasm]
   Genes: WP_035847510.1

63. Shikimate transport via diffusion (extracellular to periplasm) (SKMtex)
   Shikimate [extracellular space] ⇌ Shikimate [periplasm]

64. Sulfate transport via diffusion (extracellular to periplasm) (SO4tex)
   Sulfate [extracellular space] ⇌ Sulfate [periplasm]
   Genes: WP_051570997.1

65. Spermidine transport via diffusion (extracellular to periplasm) (SPMDtex)
   Spermidine [extracellular space] ⇌ Spermidine [periplasm]

66. Sulfoaceate transport via diffusion (extracellular to periplasm) (SULFACtex)
   Sulfoacetate [extracellular space] ⇌ Sulfoacetate [periplasm]
   Genes: WP_051570997.1

67. D-tartrate transport via diffusion (extracellular to periplasm) (TARTRDtex)
   D-tartrate [extracellular space] ⇌ D-tartrate [periplasm]

68. Taurine transport via diffusion (extracellular to periplasm) (TAURtex)
   Taurine [extracellular space] ⇌ Taurine [periplasm]
   Genes: WP_051570997.1

69. L-threonine transport via diffusion (extracellular to periplasm) (THRtex)
   L-Threonine [extracellular space] ⇌ L-Threonine [periplasm]

70. Uracil transport via diffusion (extracellular to periplasm) (URAtex)
   Uracil [extracellular space] ⇌ Uracil [periplasm]

71. L-valine transport via diffusion (extracellular to periplasm) (VALtex)
   L-Valine [extracellular space] ⇌ L-Valine [periplasm]
   Genes: WP_051570997.1

72. D-xylose transport via diffusion (extracellular to periplasm) (XYLtex)
   D-Xylose [extracellular space] ⇌ D-Xylose [periplasm]

73. L-xylulose transport via diffusion (extracellular to periplasm) (XYLUtex)
   L-Xylulose [extracellular space] ⇌ L-Xylulose [periplasm]

74. Zinc (Zn+2) transport via diffusion (extracellular to periplasm) (Zn2tex)
   Zinc [extracellular space] ⇌ Zinc [periplasm]
   Genes: WP_051570997.1